EMBL GEMs Salinimicrobium xinjiangense DSM 19287: Methionine Metabolism
Organism: Salinimicrobium xinjiangense DSM 19287
20 reactions and 14 genes.
The model file names no subsystems; reactions are grouped by the subsystem or pathway that their identifiers have in BiGG, VMH, KEGG or MetaCyc, so a group may be only a fragment of its pathway.

- Acetyl-CoA + L-Homoserine <-> Coenzyme A + O Acetyl L homoserine in the cytosol. Homoserine O trans acetylase (EC 2.3.1.31), encoded by WP_029037232.1 or WP_029037233.1.
- Hydrogen sulfide + O Acetyl L homoserine -> Acetate + H+ + L-Homocysteine in the cytosol. O acetylhomoserine  thiol  lyase (EC 2.5.1.49), encoded by WP_029037233.1 or WP_029038136.1.
- S-Adenosyl-L-homocysteine + H2O <-> Adenosine + L-Homocysteine in the cytosol. Adenosylhomocysteinase (EC 3.3.1.1), encoded by WP_029037337.1.
- L-Homocysteine + L-Serine -> L-Cystathionine + H2O in the cytosol. Cystathionine beta synthase (EC 4.2.1.22), encoded by WP_029038519.1 or WP_029038712.1.
- L-Cystathionine + H2O -> 2-Oxobutanoate + L-Cysteine + Ammonium in the cytosol. Cystathionine g lyase (EC 4.4.1.1), encoded by WP_029038136.1.
- L-Cysteine + O Acetyl L homoserine -> Acetate + L-Cystathionine + H+ in the cytosol. Metb1 (EC 2.5.1.48), encoded by WP_029038136.1.
- L-Cystathionine + H2O -> L-Homocysteine + Ammonium + Pyruvate in the cytosol. Cystathionine b-lyase (EC 4.4.1.8), no gene assigned.
- 5-Methyltetrahydrofolate + L-Homocysteine -> H+ + L-Methionine + 5,6,7,8-Tetrahydrofolate in the cytosol. Methionine synthase (EC 2.1.1.13), encoded by WP_029035881.1.
- ATP + H2O + L-Methionine -> S-Adenosyl-L-methionine + Phosphate + Diphosphate in the cytosol. Methionine adenosyltransferase (EC 2.5.1.6), encoded by WP_029037234.1.
- S-Adenosyl-L-methionine + Cytosine <-> S-Adenosyl-L-homocysteine + H+ + 5-Methylcytosine in the cytosol. Cytosine 5 methyltransferase (EC 2.1.1.37), no gene assigned.
- H2O + L-Methionine -> 2-Oxobutanoate + Ammonium + Methanethiol in the cytosol. Methionine g lyase (EC 4.4.1.11), encoded by WP_029037519.1.
- Hydrogen peroxide + L-Methionine -> H2O + L-Methionine Sulfoxide in the cytosol. Methionine oxidation (spontaneous), spontaneous (no gene).
- L-Methionine Sulfoxide + Reduced thioredoxin -> H2O + L-Methionine + Oxidized thioredoxin in the cytosol. L-methionine-S-oxide reductase (EC 1.8.4.14), encoded by WP_029036138.1 or (WP_029036756.1 and WP_029038393.1) or (WP_029037896.1 and WP_029038393.1).
- Hydrogen peroxide + L-Methionine -> H2O + L-methionine-R-sulfoxide in the cytosol. Methionine oxidation 2 (spontaneous), spontaneous (no gene).
- L-methionine-R-sulfoxide + Reduced thioredoxin -> H2O + L-Methionine + Oxidized thioredoxin in the cytosol. L-methionine-R-sulfoxide reductase (EC 1.8.4.14), encoded by WP_029036138.1 or WP_029038624.1 or (WP_029036756.1 and WP_029038624.1) or (WP_029037896.1 and WP_029038624.1).
- 5-Methyltetrahydrofolate + L-Homocysteine -> L-Methionine + 5,6,7,8-Tetrahydrofolate in the cytosol. METS (EC 2.1.1.13), encoded by WP_029035881.1.
- L-Cysteine + O-Succinyl-L-homoserine -> L-Cystathionine + H+ + Succinate in the cytosol. O-succinylhomoserine lyase (L-cysteine) (EC 2.5.1.48), encoded by WP_029037233.1 or WP_029038136.1.
- L-Homoserine + Succinyl-CoA -> Coenzyme A + O-Succinyl-L-homoserine in the cytosol. Homoserine O-succinyltransferase (EC 2.3.1.46), no gene assigned.
- Hydrogen sulfide + O-Succinyl-L-homoserine -> H+ + L-Homocysteine + Succinate in the cytosol. O-succinylhomoserine lyase (H2S) (EC 2.5.1.48), encoded by WP_029037233.1 or WP_029038136.1.
- H2O + O-Succinyl-L-homoserine -> 2-Oxobutanoate + H+ + Ammonium + Succinate in the cytosol. O succinylhomoserine lyase  elimination   reversible (EC 4.2.99.9), encoded by WP_029038136.1.

Genes: WP_029037337.1, WP_029037233.1, WP_029038136.1, WP_029038519.1, WP_029038712.1, WP_029037232.1, WP_029037234.1, WP_029037519.1, WP_029035881.1, WP_029036138.1, WP_029036756.1, WP_029038393.1, WP_029037896.1, WP_029038624.1